Organism: Salmonella enterica subsp. enterica serovar Typhimurium str. SL1344. Proteins placed by automatic annotation (unreviewed entries).

Member: dTDP-4-amino-4,6-dideoxygalactose transaminase (EC 2.6.1.59). Genes: rffA (SL1344_3884, A0A0H3NHW2)
  dTDP-4-amino-4,6-dideoxy-alpha-D-galactose + 2-oxoglutarate = dTDP-4-dehydro-6-deoxy-alpha-D-glucose + L-glutamate [RHEA:10368]
Member: UDP-N-acetylglucosamine 2-epimerase (non-hydrolyzing) (EC 5.1.3.14). Genes: rffE (SL1344_3879, A0A0H3NHU6)
  UDP-N-acetyl-alpha-D-glucosamine = UDP-N-acetyl-alpha-D-mannosamine [RHEA:17213]
Member: UDP-N-acetyl-D-mannosamine dehydrogenase (EC 1.1.1.336). Genes: rffD (SL1344_3880, A0A0H3NUD0)
  UDP-N-acetyl-alpha-D-mannosamine + 2 NAD(+) + H2O = UDP-N-acetyl-alpha-D-mannosaminouronate + 2 NADH + 3 H(+) [RHEA:25780]
Member: UDP-N-acetylglucosamine--undecaprenyl-phosphate N-acetylglucosaminephosphotransferase (EC 2.7.8.33). Genes: rfe (SL1344_3877, A0A0H3NHU5)
  di-trans,octa-cis-undecaprenyl phosphate + UDP-N-acetyl-alpha-D-glucosamine = N-acetyl-alpha-D-glucosaminyl-di-trans,octa-cis-undecaprenyl diphosphate + UMP [RHEA:28090]
Member: lipopolysaccharide N-acetylmannosaminouronosyltransferase (EC 2.4.1.180). Genes: rffM (SL1344_3888, A0A0H3NNE7)
  UDP-N-acetyl-alpha-D-mannosaminouronate + N-acetyl-alpha-D-glucosaminyl-di-trans,octa-cis-undecaprenyl diphosphate = beta-D-ManNAcA-(1->4)-alpha-D-GlcNAc-di-trans,octa-cis-undecaprenyl diphosphate + UDP + H(+) [RHEA:28366]
Member: TDP-N-acetylfucosamine:lipid II N-acetylfucosaminyltransferase (EC 2.4.1.325). Genes: wecF (SL1344_3886, A0A0H3NJL1)
  beta-D-ManNAcA-(1->4)-alpha-D-GlcNAc-di-trans,octa-cis-undecaprenyl diphosphate + dTDP-4-acetamido-4,6-dideoxy-alpha-D-galactose = alpha-D-FucNAc4-(1->4)-beta-D-ManNAcA-(1->4)-D-GlcNAc-undecaprenyl diphosphate + dTDP + H(+) [RHEA:28759]
Member: dTDP-4-amino-4,6-dideoxy-D-galactose acyltransferase (EC 2.3.1.210). Genes: rffC (SL1344_3883, A0A0H3NNE2)
  dTDP-4-amino-4,6-dideoxy-alpha-D-galactose + acetyl-CoA = dTDP-4-acetamido-4,6-dideoxy-alpha-D-galactose + CoA + H(+) [RHEA:34443]
Other members. Genes: rffT (SL1344_3887, A0A0H3NHV1), yiaH (SL1344_3623, A0A0H3NIY8), wzzE (SL1344_3878, A0A0H3NND7), wzxE (SL1344_3885, A0A0H3NUD9)

Pathway: enterobacterial common antigen biosynthesis (bacterial outer membrane biogenesis) in Salmonella enterica subsp. enterica serovar Typhimurium str. SL1344.
